Enzyme: Sirt1
Organism: Mus musculus (translated from human by orthology)
Modification: deacylation
Protein name: NAD-dependent protein deacetylase sirtuin-1

Substrates and sites (the sources may list a subunit or partner of the modifying enzyme):
1. Tp53: Lys383 [HPRD; PMID 11672523]